# Protein biosynthesis > ribosome biogenesis > rRNA biosynthesis > ITS2 rRNA removal

Organism: Brassica oleracea
Source: MapMan bin assignment (PLAZA 5.0)

Protein biosynthesis > ribosome biogenesis > rRNA biosynthesis > ITS2 rRNA removal > pre-rRNA cleavage factor (LAS1) (1):
BolC3t13143H

Protein biosynthesis > ribosome biogenesis > rRNA biosynthesis > ITS2 rRNA removal > polynucleotide kinase (GRC3) (1):
- BolC9t59405H

Protein biosynthesis > ribosome biogenesis > rRNA biosynthesis > ITS2 rRNA removal > rRNA processing factor (APUM24) (3):
BolC5t30856H, BolC5t33706H, BolC9t56162H

Identifier: 17.1.1.9
Parent bin: Protein biosynthesis > ribosome biogenesis > rRNA biosynthesis
Child terms with annotated genes: Protein biosynthesis > ribosome biogenesis > rRNA biosynthesis > ITS2 rRNA removal > pre-rRNA cleavage factor (LAS1) (1); Protein biosynthesis > ribosome biogenesis > rRNA biosynthesis > ITS2 rRNA removal > polynucleotide kinase (GRC3) (1); Protein biosynthesis > ribosome biogenesis > rRNA biosynthesis > ITS2 rRNA removal > rRNA processing factor (APUM24) (3)
